Pantothenate and CoA biosynthesis - Borrelia lusitaniae
KEGG pathway blus00770
Organism: Borrelia lusitaniae (Prokaryotes > Bacteria > Spirochaetota > Borreliella)
Genes are placed on KEGG's reference pathway by orthology. The organism may not use every step.
Class: Metabolism > Metabolism of cofactors and vitamins

[Reactions]
  D-4'-Phosphopantothenate => (R)-4'-Phosphopantothenoyl-L-cysteine. CTP + D-4'-Phosphopantothenate + L-Cysteine <=> CMP + Diphosphate + (R)-4'-Phosphopantothenoyl-L-cysteine (R04231, EC 6.3.2.5). Catalysed by phosphopantothenoylcysteine decarboxylase / phosphopantothenate---cysteine ligase: coaBC (QIA24_04810).
  (R)-4'-Phosphopantothenoyl-L-cysteine => Pantetheine 4'-phosphate. (R)-4'-Phosphopantothenoyl-L-cysteine <=> Pantetheine 4'-phosphate + CO2 (R03269, EC 4.1.1.36). Catalysed by phosphopantothenoylcysteine decarboxylase / phosphopantothenate---cysteine ligase: coaBC.
  Pantetheine 4'-phosphate <=> Dephospho-CoA. ATP + Pantetheine 4'-phosphate <=> Diphosphate + Dephospho-CoA (R03035, EC 2.7.7.3). Catalysed by pantetheine-phosphate adenylyltransferase: coaD (QIA24_04235).
  Dephospho-CoA => CoA. ATP + Dephospho-CoA <=> ADP + CoA (R00130, EC 2.7.1.24). Catalysed by dephospho-CoA kinase: coaE (QIA24_03425).
  CoA + Apo-[acyl-carrier protein] => Acyl-carrier protein + Adenosine 3',5'-bisphosphate. CoA + Apo-[acyl-carrier protein] <=> Adenosine 3',5'-bisphosphate + Acyl-carrier protein (R01625, EC 2.7.8.7). Catalysed by holo-[acyl-carrier protein] synthase: acpS (QIA24_00755).
